Pathway: Protein export - Martelella mediterranea
KEGG pathway mmed03060
Organism: Martelella mediterranea (Prokaryotes > Bacteria > Alphaproteobacteria > Martelella)
Genes are placed on KEGG's reference pathway by orthology. The organism may not use every step.
Class: Genetic Information Processing > Folding, sorting and degradation

The protein export is the active transport of proteins from the cytoplasm to the exterior of the cell, or to the periplasmic compartment in Gram-negative bacteria. The sec dependent pathway is the general protein export system that transports newly synthesized proteins into or across the cell membrane. The translocation channel is formed from a conserved trimeric membrane protein complex, called the Sec61/SecY complex. The twin-arginine translocation (Tat) pathway is another protein transport system that transports folded proteins in bacteria, archaea, and chloroplasts. Many Tat systems comprise three functionally different membrane proteins, TatA, TatB, and TatC, but TatA and TatE seem to have overlapping functions, with TatA having by far the more important role.

## Genes
- Mame_03960: preprotein translocase subunit SecY [K03076]
- secE (Mame_03999): Preprotein translocase subunit SecE [K03073]
- secG (Mame_03458): Preprotein translocase band 1 subunit [K03075]
- Mame_02537: bifunctional preprotein translocase subunit SecD/SecF [K12257]
- Mame_02536: preprotein translocase subunit YajC [K03210]
- yidC (Mame_02354): Oxa1Ec [K03217]
- Mame_03811: preprotein translocase subunit SecA [K03070; EC 7.4.2.8]
- secB (Mame_00823): Protein-export protein SecB [K03071]
- ffh (Mame_04224): p48 [K03106; EC 3.6.5.4]
- Mame_01484: Bacteria_small_SRP [K01983]
- ftsY (Mame_04233): Signal recognition particle receptor FtsY [K03110]
- tatA (Mame_02700): Sec-independent protein translocase protein TatA [K03116]
- tatB (Mame_02701): Sec-independent protein translocase protein TatB [K03117]
- tatC (Mame_02702): Sec-independent protein translocase protein TatC [K03118]
- lepB (Mame_03072): Signal peptidase I [K03100; EC 3.4.21.89]
- lspA_1 (Mame_03917): Lipoprotein signal peptidase [K03101; EC 3.4.23.36]
- lspA_2 (Mame_05058): Lipoprotein signal peptidase [K03101; EC 3.4.23.36]
